# Cellular respiration > oxidative phosphorylation > cytochrome c

Organism: Oryza alta
Source: MapMan bin assignment (PLAZA 5.0)

Cellular respiration > oxidative phosphorylation > cytochrome c > cytochrome c protein (6):
GWHGAZTO032300 GWHGAZTO083806 GWHGAZTO034900 GWHGAZTO006316 GWHGAZTO058649 GWHGAZTO046274

Cellular respiration > oxidative phosphorylation > cytochrome c > CCM cytochrome c maturation system (system I) (7):
GWHGAZTO031580, GWHGAZTO069334, GWHGAZTO068175, GWHGAZTO017673, GWHGAZTO043615, GWHGAZTO045595, GWHGAZTO009640

Identifier: 2.4.4
Parent bin: Cellular respiration > oxidative phosphorylation
Child terms with annotated genes: Cellular respiration > oxidative phosphorylation > cytochrome c > cytochrome c protein (6); Cellular respiration > oxidative phosphorylation > cytochrome c > CCM cytochrome c maturation system (system I) (7)
